Organism: Streptomyces cellostaticus. Proteins placed by automatic annotation (unreviewed entries).

Sub-pathway: L-serine from 3-phospho-D-glycerate
Step 1 of 3: phosphoglycerate dehydrogenase (EC 1.1.1.95); 2-oxoglutarate reductase (EC 1.1.1.399). Genes: AQI88_36770 (A0A101NE00)
  (2R)-3-phosphoglycerate + NAD(+) = 3-phosphooxypyruvate + NADH + H(+) [RHEA:12641]
  (R)-2-hydroxyglutarate + NAD(+) = 2-oxoglutarate + NADH + H(+) [RHEA:49612]
Step 2 of 3: phosphoserine transaminase (EC 2.6.1.52). Genes: serC (AQI88_34815, A0A124HBP9)
  O-phospho-L-serine + 2-oxoglutarate = 3-phosphooxypyruvate + L-glutamate [RHEA:14329]
  4-(phosphooxy)-L-threonine + 2-oxoglutarate = (R)-3-hydroxy-2-oxo-4-phosphooxybutanoate + L-glutamate [RHEA:16573]
Step 3 of 3: phosphoserine phosphatase (EC 3.1.3.3). Genes: AQI88_03665 (A0A117PY12)
  O-phospho-D-serine + H2O = D-serine + phosphate [RHEA:24873]
  O-phospho-L-serine + H2O = L-serine + phosphate [RHEA:21208]

Pathway: L-serine biosynthesis (amino-acid biosynthesis) in Streptomyces cellostaticus.
